Transport, Inner Membrane in Aliiroseovarius sediminilitoris DSM 29439
Subsystem of EMBL GEMs Aliiroseovarius sediminilitoris DSM 29439, a genome-scale metabolic model of Aliiroseovarius sediminilitoris DSM 29439. It holds 104 reactions and 63 genes.
The model file names no subsystems; reactions are grouped by the subsystem or pathway that their identifiers have in BiGG, VMH, KEGG or MetaCyc, so a group may be only a fragment of its pathway.

reaction | equation | compartment | EC | gene rule | PMID
2-Acyl-sn-glycero-3-phosphoethanolamine (n-C12:0) transporter via facilitated diffusion (periplasm) | 2-Acyl-sn-glycero-3-phosphoethanolamine (n-C12:0) [periplasm] => 2-Acyl-sn-glycero-3-phosphoethanolamine (n-C12:0) [cytosol] | several | - | - | -
2-Acyl-sn-glycero-3-phosphoethanolamine (n-C14:0) transporter via facilitated diffusion (periplasm) | 2-Acyl-sn-glycero-3-phosphoethanolamine (n-C14:0) [periplasm] => 2-Acyl-sn-glycero-3-phosphoethanolamine (n-C14:0) [cytosol] | several | - | - | -
2-Acyl-sn-glycero-3-phosphoethanolamine (n-C14:1) transporter via facilitated diffusion (periplasm) | 2-Acyl-sn-glycero-3-phosphoethanolamine (n-C14:1) [periplasm] => 2-Acyl-sn-glycero-3-phosphoethanolamine (n-C14:1) [cytosol] | several | - | - | -
2-Acyl-sn-glycero-3-phosphoethanolamine (n-C16:1) transporter via facilitated diffusion (periplasm) | 2-Acyl-sn-glycero-3-phosphoethanolamine (n-C16:1) [periplasm] => 2-Acyl-sn-glycero-3-phosphoethanolamine (n-C16:1) [cytosol] | several | - | - | -
2-Acyl-sn-glycero-3-phosphoethanolamine (n-C18:1) transporter via facilitated diffusion (periplasm) | 2-Acyl-sn-glycero-3-phosphoethanolamine (n-C18:1) [periplasm] => 2-Acyl-sn-glycero-3-phosphoethanolamine (n-C18:1) [cytosol] | several | - | - | -
H+/Isovalerate symport (periplasm) | H+ [periplasm] + 3-Methylbutanoic acid [periplasm] => H+ [cytosol] + 3-Methylbutanoic acid [cytosol] | several | - | WP_091428789.1 | -
Na+/Isovalerate symport (periplasm) | Sodium [periplasm] + 3-Methylbutanoic acid [periplasm] => Sodium [cytosol] + 3-Methylbutanoic acid [cytosol] | several | - | WP_091428789.1 | -
4-hydroxybenzoaldehyde transport in via proton symport  (periplasm) | H+ [periplasm] + 4-Hydroxybenzaldehyde [periplasm] => H+ [cytosol] + 4-Hydroxybenzaldehyde [cytosol] | several | - | - | -
4 hydroxyphenylacetate transport in via proton symport periplasm | H+ [periplasm] + 4-Hydroxyphenylacetate [periplasm] => H+ [cytosol] + 4-Hydroxyphenylacetate [cytosol] | several | - | WP_091429650.1 or WP_091431674.1 | -
4-hydroxy-L-threonine transport | H+ [periplasm] + 4-Hydroxy-L-threonine [periplasm] <=> 4-Hydroxy-L-threonine [cytosol] + H+ [cytosol] | several | - | - | -
Acetate reversible transport via proton symport (periplasm) | Acetate [periplasm] + H+ [periplasm] <=> Acetate [cytosol] + H+ [cytosol] | several | - | WP_091428789.1 | -
Na+/Acetate symport (periplasm) | Acetate [periplasm] + Sodium [periplasm] <=> Acetate [cytosol] + Sodium [cytosol] | several | - | WP_091428789.1 | -
Adenosine transport in via proton symport (periplasm) | Adenosine [periplasm] + H+ [periplasm] <=> Adenosine [cytosol] + H+ [cytosol] | several | - | - | -
D-alanyl-D-alanine (DalaDala) transport via ABC system (periplasm) | ATP [cytosol] + H2O [cytosol] + D-Alanyl-D-alanine [periplasm] => ADP [cytosol] + D-Alanyl-D-alanine [cytosol] + H+ [cytosol] + Phosphate [cytosol] | several | - | (WP_091427945.1 and WP_091427946.1 and WP_091428321.1 and WP_091428835.1 and WP_091430762.1) or (WP_091427945.1 and WP_091427946.1 and WP_091428321.1 and WP_091430762.1 and WP_091430764.1) or (WP_091427945.1 and WP_091430759.1 and WP_091430762.1 and WP_091430764.1 and WP_091430766.1) | -
Allantoin transport in via proton symport (periplasm) | Allantoin [periplasm] + H+ [periplasm] <=> Allantoin [cytosol] + H+ [cytosol] | several | - | WP_091430616.1 | -
Arsenite transporter via sodium antiport (periplasm) | Arsenite [cytosol] + Sodium [periplasm] => Sodium [cytosol] + Arsenite [periplasm] | several | - | WP_091430158.1 | -
L-aspartate transport via ABC system (periplasm) | ATP [cytosol] + H2O [cytosol] + L-Aspartate [periplasm] => ADP [cytosol] + L-Aspartate [cytosol] + H+ [cytosol] + Phosphate [cytosol] | several | 3.6.3.21 | WP_091428196.1 and WP_091428198.1 and WP_091428200.1 and WP_091428201.1 | -
Butanol transport via proton symport (periplasm) | H+ [periplasm] + Butanol [periplasm] <=> H+ [cytosol] + Butanol [cytosol] | several | - | - | -
Butyrate transport via proton symport, reversible (periplasm) | Butyrate (n-C4:0) [periplasm] + H+ [periplasm] <=> Butyrate (n-C4:0) [cytosol] + H+ [cytosol] | several | - | WP_091428789.1 | -
Butyrate transport via sodium symport (periplasm) | Butyrate (n-C4:0) [periplasm] + Sodium [periplasm] => Butyrate (n-C4:0) [cytosol] + Sodium [cytosol] | several | - | WP_091428789.1 | -
Benzaldehyde transport in via proton symport (periplasm) | H+ [periplasm] + Benzaldehyde [periplasm] => H+ [cytosol] + Benzaldehyde [cytosol] | several | - | - | -
Catechol transport via diffusion   periplasm | Catechol [periplasm] <=> Catechol [cytosol] | several | - | - | -
L-Cysteinylglycine (Cys-Gly) transport via ABC system (periplasm) | ATP [cytosol] + H2O [cytosol] + Cys-Gly [periplasm] => ADP [cytosol] + Cys-Gly [cytosol] + H+ [cytosol] + Phosphate [cytosol] | several | - | (WP_091427945.1 and WP_091427946.1 and WP_091428321.1 and WP_091428835.1 and WP_091430762.1) or (WP_091427945.1 and WP_091427946.1 and WP_091428321.1 and WP_091430762.1 and WP_091430764.1) | -
CO2 transporter via diffusion (periplasm) | CO2 [periplasm] <=> CO2 [cytosol] | several | - | none (spontaneous) | -
L-cysteine export via facilitated transport | L-Cysteine [cytosol] => L-Cysteine [periplasm] | several | - | WP_091432123.1 | -
D-alanine transport in via proton symport (periplasm) | D-Alanine [periplasm] + H+ [periplasm] => D-Alanine [cytosol] + H+ [cytosol] | several | - | - | -
D-arabinose transport via proton antiport (periplasm) | H+ [periplasm] + D Arabinose [cytosol] => H+ [cytosol] + D Arabinose [periplasm] | several | - | WP_091432839.1 | -
Deoxy D ribose transport via proton symport periplasm | H+ [periplasm] + Deoxyribose [periplasm] <=> H+ [cytosol] + Deoxyribose [cytosol] | several | - | - | -
1-deoxy-d-xyluose transport | H+ [periplasm] + 1-deoxy-D-xylulose [periplasm] => 1-deoxy-D-xylulose [cytosol] + H+ [cytosol] | several | - | - | -
Ethanol reversible transport via diffusion (periplasm) | Ethanol [periplasm] <=> Ethanol [cytosol] | several | - | none (spontaneous) | -
Enterochelin transport2 via ABC system periplasm | ATP [cytosol] + Enterochelin [cytosol] + H2O [cytosol] => ADP [cytosol] + H+ [cytosol] + Phosphate [cytosol] + Enterochelin [periplasm] | several | - | WP_091432536.1 | -
Formamide transport | Formamide [cytosol] <=> Formamide [periplasm] | several | - | - | -
Sn-glycerol-3-phosphocholine transport via ABC system (periplasm) | ATP [cytosol] + H2O [cytosol] + Sn-Glycero-3-phosphocholine [periplasm] => ADP [cytosol] + Sn-Glycero-3-phosphocholine [cytosol] + H+ [cytosol] + Phosphate [cytosol] | several | - | WP_091429644.1 and WP_091429646.1 and WP_091432181.1 and WP_091432182.1 | -
Sn-glycerol-3-phosphoethanolamine transport via ABC system (periplasm) | ATP [cytosol] + H2O [cytosol] + Sn-Glycero-3-phosphoethanolamine [periplasm] => ADP [cytosol] + Sn-Glycero-3-phosphoethanolamine [cytosol] + H+ [cytosol] + Phosphate [cytosol] | several | - | WP_091429644.1 and WP_091429646.1 and WP_091432181.1 and WP_091432182.1 | -
Sn-glycerol-3-phosphoglycerol transport via ABC system (periplasm) | ATP [cytosol] + H2O [cytosol] + Glycerophosphoglycerol [periplasm] => ADP [cytosol] + Glycerophosphoglycerol [cytosol] + H+ [cytosol] + Phosphate [cytosol] | several | - | WP_091429644.1 and WP_091429646.1 and WP_091432181.1 and WP_091432182.1 | -
D-glucose transport via ABC system (periplasm) | ATP [cytosol] + H2O [cytosol] + D-Glucose [periplasm] => ADP [cytosol] + D-Glucose [cytosol] + H+ [cytosol] + Phosphate [cytosol] | several | 3.6.3.17 | WP_091428744.1 and WP_091428745.1 and WP_091428747.1 and WP_091428749.1 | -
L-glutamate transport via ABC system (periplasm) | ATP [cytosol] + H2O [cytosol] + L-Glutamate [periplasm] => ADP [cytosol] + L-Glutamate [cytosol] + H+ [cytosol] + Phosphate [cytosol] | several | 3.6.3.21 | WP_091428196.1 and WP_091428198.1 and WP_091428200.1 and WP_091428201.1 | -
Glycine betaine transport via ABC system (periplasm) | ATP [cytosol] + H2O [cytosol] + Glycine betaine [periplasm] => ADP [cytosol] + Glycine betaine [cytosol] + H+ [cytosol] + Phosphate [cytosol] | several | - | WP_091431269.1 and WP_091431270.1 and WP_091431272.1 | -
Sn-Glycerol 2-phosphate transport via ABC system (periplasm) | ATP [cytosol] + H2O [cytosol] + Glycerol 2-phosphate [periplasm] => ADP [cytosol] + Glycerol 2-phosphate [cytosol] + H+ [cytosol] + Phosphate [cytosol] | several | - | WP_091429644.1 and WP_091429646.1 and WP_091432181.1 and WP_091432182.1 | -
Sn-Glycerol 3-phosphate transport via ABC system (periplasm) | ATP [cytosol] + H2O [cytosol] + Glycerol 3-phosphate [periplasm] => ADP [cytosol] + Glycerol 3-phosphate [cytosol] + H+ [cytosol] + Phosphate [cytosol] | several | 3.6.3.20 | WP_091429644.1 and WP_091429646.1 and WP_091432181.1 and WP_091432182.1 | -
Glycerol transport via channel (periplasm) | Glycerol [cytosol] <=> Glycerol [periplasm] | several | - | none (spontaneous) | -
H2O transport via diffusion (periplasm) | H2O [periplasm] <=> H2O [cytosol] | several | - | none (spontaneous) | -
L-histidine transport via ABC system (periplasm) | ATP [cytosol] + H2O [cytosol] + L-Histidine [periplasm] => ADP [cytosol] + H+ [cytosol] + L-Histidine [cytosol] + Phosphate [cytosol] | several | 3.6.3.21 | (WP_091428708.1 and WP_091432041.1) or (WP_091428196.1 and WP_091428198.1 and WP_091428200.1 and WP_091428201.1) or (WP_091429043.1 and WP_091429048.1 and WP_091429264.1 and WP_091429266.1) | -
L-isoleucine transport via ABC system (periplasm) | ATP [cytosol] + H2O [cytosol] + L-Isoleucine [periplasm] => ADP [cytosol] + H+ [cytosol] + L-Isoleucine [cytosol] + Phosphate [cytosol] | several | - | WP_091428196.1 and WP_091428198.1 and WP_091428200.1 and WP_091428201.1 | -
KDO(2)-lipid IV A transport via ABC system (periplasm) | ATP [cytosol] + H2O [cytosol] + KDO(2)-lipid IV(A) [cytosol] => ADP [cytosol] + H+ [cytosol] + Phosphate [cytosol] + KDO(2)-lipid IV(A) [periplasm] | several | - | WP_091428876.1 or WP_091432079.1 | -
L-leucine transport via ABC system (periplasm) | ATP [cytosol] + H2O [cytosol] + L-Leucine [periplasm] => ADP [cytosol] + H+ [cytosol] + L-Leucine [cytosol] + Phosphate [cytosol] | several | - | WP_091428196.1 and WP_091428198.1 and WP_091428200.1 and WP_091428201.1 | -
Methanol reversible transport via diffusion (periplasm) | Methanol [periplasm] <=> Methanol [cytosol] | several | - | none (spontaneous) | -
L-methionine transport via ABC system (periplasm) | ATP [cytosol] + H2O [cytosol] + L-Methionine [periplasm] => ADP [cytosol] + H+ [cytosol] + L-Methionine [cytosol] + Phosphate [cytosol] | several | - | WP_091428196.1 and WP_091428198.1 and WP_091428200.1 and WP_091428201.1 | -
Nitrate transport in via proton symport (periplasm) | H+ [periplasm] + Nitrate [periplasm] => H+ [cytosol] + Nitrate [cytosol] | several | - | - | -
Ornithine transport via ABC system (periplasm) | ATP [cytosol] + H2O [cytosol] + Ornithine [periplasm] => ADP [cytosol] + H+ [cytosol] + Ornithine [cytosol] + Phosphate [cytosol] | several | 3.6.3.21 | (WP_091429043.1 and WP_091429048.1 and WP_091429264.1) or (WP_091429043.1 and WP_091429045.1 and WP_091429048.1 and WP_091432077.1) or (WP_091429043.1 and WP_091429048.1 and WP_091429264.1 and WP_091429266.1) | -
Oxalate:Formate antiporter (periplasm) | Formate [cytosol] + Oxalate [periplasm] <=> Oxalate [cytosol] + Formate [periplasm] | several | - | - | -
Phosphatidate transport via ABC system (n-C12:0, periplasm) | ATP [cytosol] + H2O [cytosol] + 1,2-didodecanoyl-sn-glycerol 3-phosphate [cytosol] => ADP [cytosol] + H+ [cytosol] + Phosphate [cytosol] + 1,2-didodecanoyl-sn-glycerol 3-phosphate [periplasm] | several | - | WP_091428876.1 or WP_091432079.1 | -
Phosphatidate transport via ABC system (n-C14:0, periplasm) | ATP [cytosol] + H2O [cytosol] + 1,2-ditetradecanoyl-sn-glycerol 3-phosphate [cytosol] => ADP [cytosol] + H+ [cytosol] + Phosphate [cytosol] + 1,2-ditetradecanoyl-sn-glycerol 3-phosphate [periplasm] | several | - | WP_091428876.1 or WP_091432079.1 | -
Phosphatidate transport via ABC system (n-C14:1, periplasm) | ATP [cytosol] + H2O [cytosol] + 1,2-ditetradec-7-enoyl-sn-glycerol 3-phosphate [cytosol] => ADP [cytosol] + H+ [cytosol] + Phosphate [cytosol] + 1,2-ditetradec-7-enoyl-sn-glycerol 3-phosphate [periplasm] | several | - | WP_091428876.1 or WP_091432079.1 | -
Phosphatidate transport via ABC system (n-C16:0, periplasm) | ATP [cytosol] + H2O [cytosol] + 1,2-dihexadecanoyl-sn-glycerol 3-phosphate [cytosol] => ADP [cytosol] + H+ [cytosol] + Phosphate [cytosol] + 1,2-dihexadecanoyl-sn-glycerol 3-phosphate [periplasm] | several | - | WP_091428876.1 or WP_091432079.1 | -
Phosphatidate transport via ABC system (n-C16:1, periplasm) | ATP [cytosol] + H2O [cytosol] + 1,2-dihexadec-9-enoyl-sn-glycerol 3-phosphate [cytosol] => ADP [cytosol] + H+ [cytosol] + Phosphate [cytosol] + 1,2-dihexadec-9-enoyl-sn-glycerol 3-phosphate [periplasm] | several | - | WP_091428876.1 or WP_091432079.1 | -
Phosphatidate transport via ABC system (n-C18:0, periplasm) | ATP [cytosol] + H2O [cytosol] + 1,2-dioctadecanoyl-sn-glycerol 3-phosphate [cytosol] => ADP [cytosol] + H+ [cytosol] + Phosphate [cytosol] + 1,2-dioctadecanoyl-sn-glycerol 3-phosphate [periplasm] | several | - | WP_091428876.1 or WP_091432079.1 | -
Phosphatidate transport via ABC system (n-C18:1, periplasm) | ATP [cytosol] + H2O [cytosol] + 1,2-dioctadec-11-enoyl-sn-glycerol 3-phosphate [cytosol] => ADP [cytosol] + H+ [cytosol] + Phosphate [cytosol] + 1,2-dioctadec-11-enoyl-sn-glycerol 3-phosphate [periplasm] | several | - | WP_091428876.1 or WP_091432079.1 | -
Phosphatidylethanolamine transport via ABC system (n-C12:0, periplasm) | ATP [cytosol] + H2O [cytosol] + Phosphatidylethanolamine (didodecanoyl, n-C12:0) [cytosol] => ADP [cytosol] + H+ [cytosol] + Phosphate [cytosol] + Phosphatidylethanolamine (didodecanoyl, n-C12:0) [periplasm] | several | - | WP_091427967.1 or WP_091428876.1 or WP_091432079.1 | -
Phosphatidylethanolamine transport via ABC system (n-C14:0, periplasm) | ATP [cytosol] + H2O [cytosol] + Phosphatidylethanolamine (ditetradecanoyl, n-C14:0) [cytosol] => ADP [cytosol] + H+ [cytosol] + Phosphate [cytosol] + Phosphatidylethanolamine (ditetradecanoyl, n-C14:0) [periplasm] | several | - | WP_091428876.1 or WP_091432079.1 | -
Phosphatidylethanolamine transport via ABC system (n-C14:1, periplasm) | ATP [cytosol] + H2O [cytosol] + Phosphatidylethanolamine (ditetradec-7-enoyl, n-C14:1) [cytosol] => ADP [cytosol] + H+ [cytosol] + Phosphate [cytosol] + Phosphatidylethanolamine (ditetradec-7-enoyl, n-C14:1) [periplasm] | several | - | WP_091428876.1 or WP_091432079.1 | -
Phosphatidylethanolamine transport via ABC system (n-C16:0, periplasm) | ATP [cytosol] + H2O [cytosol] + Phosphatidylethanolamine (dihexadecanoyl, n-C16:0) [cytosol] => ADP [cytosol] + H+ [cytosol] + Phosphate [cytosol] + Phosphatidylethanolamine (dihexadecanoyl, n-C16:0) [periplasm] | several | - | WP_091427967.1 or WP_091428876.1 or WP_091432079.1 | -
Phosphatidylethanolamine transport via ABC system (n-C16:1, periplasm) | ATP [cytosol] + H2O [cytosol] + Phosphatidylethanolamine (dihexadec-9enoyl, n-C16:1) [cytosol] => ADP [cytosol] + H+ [cytosol] + Phosphate [cytosol] + Phosphatidylethanolamine (dihexadec-9enoyl, n-C16:1) [periplasm] | several | - | WP_091427967.1 or WP_091428876.1 or WP_091432079.1 | -
Phosphatidylethanolamine transport via ABC system (n-C18:0, periplasm) | ATP [cytosol] + H2O [cytosol] + Phosphatidylethanolamine (dioctadecanoyl, n-C18:0) [cytosol] => ADP [cytosol] + H+ [cytosol] + Phosphate [cytosol] + Phosphatidylethanolamine (dioctadecanoyl, n-C18:0) [periplasm] | several | - | WP_091427967.1 or WP_091428876.1 or WP_091432079.1 | -
Phosphatidylethanolamine transport via ABC system (n-C18:1, periplasm) | ATP [cytosol] + H2O [cytosol] + Phosphatidylethanolamine (dioctadec-11-enoyl, n-C18:1) [cytosol] => ADP [cytosol] + H+ [cytosol] + Phosphate [cytosol] + Phosphatidylethanolamine (dioctadec-11-enoyl, n-C18:1) [periplasm] | several | - | WP_091427967.1 or WP_091428876.1 or WP_091432079.1 | -
Phosphatidylglycerol transport via ABC system (n-C12:0, periplasm) | ATP [cytosol] + H2O [cytosol] + Phosphatidylglycerol (didodecanoyl, n-C12:0) [cytosol] => ADP [cytosol] + H+ [cytosol] + Phosphate [cytosol] + Phosphatidylglycerol (didodecanoyl, n-C12:0) [periplasm] | several | - | WP_091428876.1 or WP_091432079.1 | -
Phosphatidylglycerol transport via ABC system (n-C14:0, periplasm) | ATP [cytosol] + H2O [cytosol] + Phosphatidylglycerol (ditetradecanoyl, n-C14:0) [cytosol] => ADP [cytosol] + H+ [cytosol] + Phosphate [cytosol] + Phosphatidylglycerol (ditetradecanoyl, n-C14:0) [periplasm] | several | - | WP_091428876.1 or WP_091432079.1 | -
Phosphatidylglycerol transport via ABC system (n-C14:1, periplasm) | ATP [cytosol] + H2O [cytosol] + Phosphatidylglycerol (ditetradec-7-enoyl, n-C14:1) [cytosol] => ADP [cytosol] + H+ [cytosol] + Phosphate [cytosol] + Phosphatidylglycerol (ditetradec-7-enoyl, n-C14:1) [periplasm] | several | - | WP_091428876.1 or WP_091432079.1 | -
Phosphatidylglycerol transport via ABC system (n-C16:0, periplasm) | ATP [cytosol] + H2O [cytosol] + Phosphatidylglycerol (dihexadecanoyl, n-C16:0) [cytosol] => ADP [cytosol] + H+ [cytosol] + Phosphate [cytosol] + Phosphatidylglycerol (dihexadecanoyl, n-C16:0) [periplasm] | several | - | WP_091428876.1 or WP_091432079.1 | -
Phosphatidylglycerol transport via ABC system (n-C16:1, periplasm) | ATP [cytosol] + H2O [cytosol] + Phosphatidylglycerol (dihexadec-9-enoyl, n-C16:1) [cytosol] => ADP [cytosol] + H+ [cytosol] + Phosphate [cytosol] + Phosphatidylglycerol (dihexadec-9-enoyl, n-C16:1) [periplasm] | several | - | WP_091428876.1 or WP_091432079.1 | -
Phosphatidylglycerol transport via ABC system (n-C18:0, periplasm) | ATP [cytosol] + H2O [cytosol] + Phosphatidylglycerol (dioctadecanoyl, n-C18:0) [cytosol] => ADP [cytosol] + H+ [cytosol] + Phosphate [cytosol] + Phosphatidylglycerol (dioctadecanoyl, n-C18:0) [periplasm] | several | - | WP_091428876.1 or WP_091432079.1 | -
Phosphatidylglycerol transport via ABC system (n-C18:1, periplasm) | ATP [cytosol] + H2O [cytosol] + Phosphatidylglycerol (dioctadec-11-enoyl, n-C18:1) [cytosol] => ADP [cytosol] + H+ [cytosol] + Phosphate [cytosol] + Phosphatidylglycerol (dioctadec-11-enoyl, n-C18:1) [periplasm] | several | - | WP_091428876.1 or WP_091432079.1 | -
Phosphatidylglycerophosphate transport via ABC system (n-C12:0, periplasm) | ATP [cytosol] + H2O [cytosol] + Phosphatidylglycerophosphate (didodecanoyl, n-C12:0) [cytosol] => ADP [cytosol] + H+ [cytosol] + Phosphate [cytosol] + Phosphatidylglycerophosphate (didodecanoyl, n-C12:0) [periplasm] | several | - | WP_091427967.1 or WP_091428876.1 or WP_091432079.1 | -
Phosphatidylglycerophosphate transport via ABC system (n-C14:0, periplasm) | ATP [cytosol] + H2O [cytosol] + Phosphatidylglycerophosphate (ditetradecanoyl, n-C14:0) [cytosol] => ADP [cytosol] + H+ [cytosol] + Phosphate [cytosol] + Phosphatidylglycerophosphate (ditetradecanoyl, n-C14:0) [periplasm] | several | - | WP_091428876.1 or WP_091432079.1 | -
Phosphatidylglycerophosphate transport via ABC system (n-C14:1, periplasm) | ATP [cytosol] + H2O [cytosol] + Phosphatidylglycerophosphate (ditetradec-7-enoyl, n-C14:1) [cytosol] => ADP [cytosol] + H+ [cytosol] + Phosphate [cytosol] + Phosphatidylglycerophosphate (ditetradec-7-enoyl, n-C14:1) [periplasm] | several | - | WP_091428876.1 or WP_091432079.1 | -
Phosphatidylglycerophosphate transport via ABC system (n-C16:0, periplasm) | ATP [cytosol] + H2O [cytosol] + Phosphatidylglycerophosphate (dihexadecanoyl, n-C16:0) [cytosol] => ADP [cytosol] + H+ [cytosol] + Phosphate [cytosol] + Phosphatidylglycerophosphate (dihexadecanoyl, n-C16:0) [periplasm] | several | - | WP_091427967.1 or WP_091428876.1 or WP_091432079.1 | -
Phosphatidylglycerophosphate transport via ABC system (n-C16:1, periplasm) | ATP [cytosol] + H2O [cytosol] + Phosphatidylglycerophosphate (dihexadec-9-enoyl, n-C16:1) [cytosol] => ADP [cytosol] + H+ [cytosol] + Phosphate [cytosol] + Phosphatidylglycerophosphate (dihexadec-9-enoyl, n-C16:1) [periplasm] | several | - | WP_091427967.1 or WP_091428876.1 or WP_091432079.1 | -
Phosphatidylglycerophosphate transport via ABC system (n-C18:0, periplasm) | ATP [cytosol] + H2O [cytosol] + Phosphatidylglycerophosphate (dioctadecanoyl, n-C18:0) [cytosol] => ADP [cytosol] + H+ [cytosol] + Phosphate [cytosol] + Phosphatidylglycerophosphate (dioctadecanoyl, n-C18:0) [periplasm] | several | - | WP_091427967.1 or WP_091428876.1 or WP_091432079.1 | -
Phosphatidylglycerophosphate transport via ABC system (n-C18:1, periplasm) | ATP [cytosol] + H2O [cytosol] + Phosphatidylglycerophosphate (dioctadec-11-enoyl, n-C18:1) [cytosol] => ADP [cytosol] + H+ [cytosol] + Phosphate [cytosol] + Phosphatidylglycerophosphate (dioctadec-11-enoyl, n-C18:1) [periplasm] | several | - | WP_091427967.1 or WP_091428876.1 or WP_091432079.1 | -
Phosphate transport in via three Na+ symporter (periplasm) | 3 Sodium [periplasm] + Phosphate [periplasm] => 3 Sodium [cytosol] + Phosphate [cytosol] | several | - | WP_091427421.1 | -
H+/Propionate symporter (periplasm) | H+ [periplasm] + Propionate (n-C3:0) [periplasm] => H+ [cytosol] + Propionate (n-C3:0) [cytosol] | several | - | WP_091428789.1 | -
Na+/Propionate symporter (periplasm) | Sodium [periplasm] + Propionate (n-C3:0) [periplasm] => Sodium [cytosol] + Propionate (n-C3:0) [cytosol] | several | - | WP_091428789.1 | -
L-proline transport via ABC system (periplasm) | ATP [cytosol] + H2O [cytosol] + L-Proline [periplasm] => ADP [cytosol] + H+ [cytosol] + Phosphate [cytosol] + L-Proline [cytosol] | several | - | (WP_091431269.1 and WP_091431270.1 and WP_091431272.1) or (WP_091428196.1 and WP_091428198.1 and WP_091428200.1 and WP_091428201.1) | -
L-proline reversible transport via proton symport (periplasm) | H+ [periplasm] + L-Proline [periplasm] <=> H+ [cytosol] + L-Proline [cytosol] | several | - | - | -
L-Prolinylglycine (Pro-Gly) transport via ABC system (periplasm) | ATP [cytosol] + H2O [cytosol] + L-Prolinylglycine [periplasm] => ADP [cytosol] + H+ [cytosol] + Phosphate [cytosol] + L-Prolinylglycine [cytosol] | several | - | (WP_091427945.1 and WP_091427946.1 and WP_091428321.1 and WP_091428835.1 and WP_091430762.1) or (WP_091427945.1 and WP_091427946.1 and WP_091428321.1 and WP_091430762.1 and WP_091430764.1) | -
Putrescine transport via ABC system (periplasm) | ATP [cytosol] + H2O [cytosol] + Putrescine [periplasm] => ADP [cytosol] + H+ [cytosol] + Phosphate [cytosol] + Putrescine [cytosol] | several | 3.6.3.31 | WP_091431079.1 or (WP_091430918.1 and WP_091430922.1 and WP_091430924.1 and WP_091430925.1) or (WP_091430920.1 and WP_091430922.1 and WP_091430924.1 and WP_091430925.1) or (WP_091431074.1 and WP_091431076.1 and WP_091431078.1 and WP_091431079.1) or (WP_091431108.1 and WP_091431111.1 and WP_091431113.1 and WP_091432542.1) | -
Pyruvate reversible transport via proton symport (periplasm) | H+ [periplasm] + Pyruvate [periplasm] <=> H+ [cytosol] + Pyruvate [cytosol] | several | - | WP_091428789.1 | -
Pyruvate transport via sodium symport | Sodium [periplasm] + Pyruvate [periplasm] => Sodium [cytosol] + Pyruvate [cytosol] | several | - | WP_091428789.1 | -
D-ribose transport via ABC system (periplasm) | ATP [cytosol] + H2O [cytosol] + D-Ribose [periplasm] => ADP [cytosol] + H+ [cytosol] + Phosphate [cytosol] + D-Ribose [cytosol] | several | 3.6.3.17 | WP_091428372.1 | -
Salmochelin S4 transport via ABC system periplasm | ATP [cytosol] + H2O [cytosol] + Salmochelin-S4 [cytosol] => ADP [cytosol] + H+ [cytosol] + Phosphate [cytosol] + Salmochelin-S4 [periplasm] | several | - | WP_091432536.1 | -
Spermidine transport via ABC system (periplasm) | ATP [cytosol] + H2O [cytosol] + Spermidine [periplasm] => ADP [cytosol] + H+ [cytosol] + Phosphate [cytosol] + Spermidine [cytosol] | several | 3.6.3.31 | (WP_091431074.1 and WP_091431076.1 and WP_091431078.1 and WP_091431079.1) or (WP_091431108.1 and WP_091431111.1 and WP_091431113.1 and WP_091432542.1) | -
D Tagatose transport via PEPPyr PTS periplasm | Phosphoenolpyruvate [cytosol] + D-Tagatose [periplasm] => Pyruvate [cytosol] + D-Tagatose-1-phosphate [cytosol] | several | - | - | -
Urea transport via facilitate diffusion (periplasm) | Urea [periplasm] <=> Urea [cytosol] | several | - | - | -
L-valine transport via ABC system (periplasm) | ATP [cytosol] + H2O [cytosol] + L-Valine [periplasm] => ADP [cytosol] + H+ [cytosol] + Phosphate [cytosol] + L-Valine [cytosol] | several | - | WP_091428196.1 and WP_091428198.1 and WP_091428200.1 and WP_091428201.1 | -
L-arginine transport via ABC system (periplasm) | ATP [cytosol] + H2O [cytosol] + L-Arginine [periplasm] => ADP [cytosol] + L-Arginine [cytosol] + H+ [cytosol] + Phosphate [cytosol] | several | 3.6.3.21 | (WP_091428708.1 and WP_091432041.1) or (WP_091429043.1 and WP_091429048.1 and WP_091429264.1) or (WP_091428196.1 and WP_091428198.1 and WP_091428200.1 and WP_091428201.1) or (WP_091429043.1 and WP_091429045.1 and WP_091429048.1 and WP_091432077.1) or (WP_091429043.1 and WP_091429048.1 and WP_091429264.1 and WP_091429266.1) | -
L-arginine transport out via proton antiport (cytoplasm to periplasm) | L-Arginine [cytosol] + H+ [periplasm] => H+ [cytosol] + L-Arginine [periplasm] | several | - | WP_091432264.1 | -
Arsenate reversible transport via symport (periplasm) | H+ [periplasm] + Arsenate [periplasm] <=> Arsenate [cytosol] + H+ [cytosol] | several | - | - | -
Arsenate transporter via sodium antiport (periplasm) | Arsenate [cytosol] + Sodium [periplasm] => Sodium [cytosol] + Arsenate [periplasm] | several | - | WP_091430158.1 | -
Glutathione export via ABC system (cytoplasm to periplasm) | ATP [cytosol] + Reduced glutathione [cytosol] + H2O [cytosol] => ADP [cytosol] + H+ [cytosol] + Phosphate [cytosol] + Reduced glutathione [periplasm] | several | - | - | -
Reduced glutathione via ABC system (periplasm) | ATP [cytosol] + H2O [cytosol] + Reduced glutathione [periplasm] => ADP [cytosol] + Reduced glutathione [cytosol] + H+ [cytosol] + Phosphate [cytosol] | several | - | (WP_091427753.1 and WP_091428835.1 and WP_091431658.1 and WP_091432046.1) or (WP_091427940.1 and WP_091428835.1 and WP_091431658.1 and WP_091432046.1) | -
Indole transport via proton symport, irreversible (periplasm) | H+ [cytosol] + Indole [cytosol] => H+ [periplasm] + Indole [periplasm] | several | - | WP_091428726.1 | -
Indole transport via proton symport, reversible (periplasm) | H+ [periplasm] + Indole [periplasm] <=> H+ [cytosol] + Indole [cytosol] | several | - | - | -
L-lysine transport via ABC system (periplasm) | ATP [cytosol] + H2O [cytosol] + L-Lysine [periplasm] => ADP [cytosol] + H+ [cytosol] + L-Lysine [cytosol] + Phosphate [cytosol] | several | 3.6.3.21 | (WP_091428708.1 and WP_091432041.1) or (WP_091429043.1 and WP_091429048.1 and WP_091429264.1) or (WP_091429043.1 and WP_091429045.1 and WP_091429048.1 and WP_091432077.1) or (WP_091429043.1 and WP_091429048.1 and WP_091429264.1 and WP_091429266.1) | -
L-lysine transport out via proton antiport (cytoplasm to periplasm) | L-Lysine [cytosol] + H+ [periplasm] => H+ [cytosol] + L-Lysine [periplasm] | several | - | WP_091432264.1 | -

Genes: WP_091428789.1, WP_091429650.1, WP_091431674.1, WP_091427945.1, WP_091427946.1, WP_091428321.1, WP_091428835.1, WP_091430762.1, WP_091430764.1, WP_091430759.1, WP_091430766.1, WP_091430616.1, WP_091428708.1, WP_091432041.1, WP_091429043.1, WP_091429048.1, WP_091429264.1, WP_091428196.1, WP_091428198.1, WP_091428200.1, WP_091428201.1, WP_091429045.1, WP_091432077.1, WP_091429266.1, WP_091432264.1, WP_091430158.1, WP_091432123.1, WP_091432839.1, WP_091432536.1, WP_091429644.1, WP_091429646.1, WP_091432181.1, WP_091432182.1, WP_091428744.1, WP_091428745.1, WP_091428747.1, WP_091428749.1, WP_091431269.1, WP_091431270.1, WP_091431272.1, WP_091427753.1, WP_091431658.1, WP_091432046.1, WP_091427940.1, WP_091428726.1, WP_091428876.1, WP_091432079.1, WP_091427967.1, WP_091427421.1, WP_091431079.1, WP_091430918.1, WP_091430922.1, WP_091430924.1, WP_091430925.1, WP_091430920.1, WP_091431074.1, WP_091431076.1, WP_091431078.1, WP_091431108.1, WP_091431111.1, WP_091431113.1, WP_091432542.1, WP_091428372.1